L-leucine biosynthesis in Prevotella amnii DNF00058

Class: Amino-acid biosynthesis. Proteins placed by automatic annotation (unreviewed entries).

Sub-pathway: L-leucine from 3-methyl-2-oxobutanoate
Step 4 of 4: branched-chain-amino-acid transaminase (EC 2.6.1.42). Genes: HMPREF9302_01750 (A0A096D5S8)
  L-isoleucine + 2-oxoglutarate = (S)-3-methyl-2-oxopentanoate + L-glutamate [RHEA:24801]
  L-leucine + 2-oxoglutarate = 4-methyl-2-oxopentanoate + L-glutamate [RHEA:18321]
  L-valine + 2-oxoglutarate = 3-methyl-2-oxobutanoate + L-glutamate [RHEA:24813]
